Pathway: Biotin metabolism - Corynebacterium sp. SCR221107
KEGG pathway cors00780
Organism: Corynebacterium sp. SCR221107 (Prokaryotes > Bacteria > Actinomycetota > Corynebacterium)
Projected from a reference pathway through KEGG orthologs, so not all of it need apply to this organism.
Class: Metabolism > Metabolism of cofactors and vitamins

Biotin biosynthesis, pimeloyl-ACP/CoA => biotin (module M00123, complete in this genome):
(1) Pimeloyl-[acyl-carrier protein] => 8-Amino-7-oxononanoate. Pimeloyl-[acyl-carrier protein] + L-Alanine <=> 8-Amino-7-oxononanoate + Acyl-carrier protein + CO2 (R10124, EC 2.3.1.47). Catalysed by 8-amino-7-oxononanoate synthase: PAB09_06065.
(2) New starting compound: Pimeloyl-CoA => 8-Amino-7-oxononanoate. Pimeloyl-CoA + L-Alanine <=> 8-Amino-7-oxononanoate + CoA + CO2 (R03210, EC 2.3.1.47). Catalysed by 8-amino-7-oxononanoate synthase: PAB09_06065.
(3) 8-Amino-7-oxononanoate => 7,8-Diaminononanoate. S-Adenosyl-L-methionine + 8-Amino-7-oxononanoate <=> S-Adenosyl-4-methylthio-2-oxobutanoate + 7,8-Diaminononanoate (R03231, EC 2.6.1.62). Catalysed by adenosylmethionine---8-amino-7-oxononanoate aminotransferase: PAB09_06660.
(4) 7,8-Diaminononanoate => Dethiobiotin. ATP + 7,8-Diaminononanoate + CO2 <=> ADP + Orthophosphate + Dethiobiotin (R03182, EC 6.3.3.3). Catalysed by dethiobiotin synthetase: PAB09_06650, bioD (PAB09_06665).
(5) Dethiobiotin => Biotin. Dethiobiotin + Sulfur donor + 2 S-Adenosyl-L-methionine + 2 e- + 2 H+ <=> Biotin + 2 L-Methionine + 2 5'-Deoxyadenosine (R01078, EC 2.8.1.6). Catalysed by biotin synthase: bioB (PAB09_00525).

Further reactions:
* 3-Ketoglutaryl-[acp] methyl ester => 3-Hydroxyglutaryl-[acp] methyl ester. 3-Ketoglutaryl-[acp] methyl ester + NADPH + H+ <=> 3-Hydroxyglutaryl-[acp] methyl ester + NADP+ (R10116, EC 1.1.1.100). Catalysed by 3-oxoacyl-[acyl-carrier protein] reductase: PAB09_03860.
* 3-Ketopimeloyl-[acp] methyl ester => 3-Hydroxypimeloyl-[acp] methyl ester. 3-Ketopimeloyl-[acp] methyl ester + NADPH + H+ <=> 3-Hydroxypimeloyl-[acp] methyl ester + NADP+ (R10120, EC 1.1.1.100). Catalysed by 3-oxoacyl-[acyl-carrier protein] reductase: PAB09_03860.
* 8-Amino-7-(carboxyamino)nonanoate => Dethiobiotin. 8-Amino-7-(carboxyamino)nonanoate + ATP <=> Dethiobiotin + ADP + Orthophosphate (R12934, EC 6.3.3.3). Catalysed by dethiobiotin synthetase: PAB09_06650, bioD.
* Biotin => Biotinyl-5'-AMP. ATP + Biotin <=> Diphosphate + Biotinyl-5'-AMP (R01074, EC 6.3.4.15). Catalysed by BirA family transcriptional regulator, biotin operon repressor / biotin---[acetyl-CoA-carboxylase] ligase: PAB09_03030.
* Biotinyl-5'-AMP => Holo-[carboxylase]. Biotinyl-5'-AMP + Apo-[carboxylase] <=> AMP + Holo-[carboxylase] (R05145, EC 6.3.4.15). Catalysed by BirA family transcriptional regulator, biotin operon repressor / biotin---[acetyl-CoA-carboxylase] ligase: PAB09_03030.

Modules complete in this genome:
* Biotin biosynthesis, pimeloyl-ACP/CoA => biotin (M00123)
